Tetrahydrofolate interconversion in Helicobacter valdiviensis

Class: One-carbon metabolism. Proteins placed by automatic annotation (unreviewed entries).

Member: glycine hydroxymethyltransferase (EC 2.1.2.1). Genes: glyA (B6S12_05900, A0A2W6MXV9)
  (6R)-5,10-methylene-5,6,7,8-tetrahydrofolate + glycine + H2O = (6S)-5,6,7,8-tetrahydrofolate + L-serine [RHEA:15481]
Member: methylenetetrahydrofolate reductase (NADH) (EC 1.5.1.54); methylenetetrahydrofolate reductase [NAD(P)H] (EC 1.5.1.20). Genes: B6S12_02310 (A0A2W6NMM4)
  (6S)-5-methyl-5,6,7,8-tetrahydrofolate + NAD(+) = (6R)-5,10-methylene-5,6,7,8-tetrahydrofolate + NADH + H(+) [RHEA:19821]
Member: methenyltetrahydrofolate cyclohydrolase (EC 3.5.4.9); methylenetetrahydrofolate dehydrogenase (NADP(+)) (EC 1.5.1.5). Genes: folD (B6S12_06545, A0A2W6MTX0)
  (6R)-5,10-methenyltetrahydrofolate + H2O = (6R)-10-formyltetrahydrofolate + H(+) [RHEA:23700]
  (6R)-5,10-methylene-5,6,7,8-tetrahydrofolate + NADP(+) = (6R)-5,10-methenyltetrahydrofolate + NADPH [RHEA:22812]
